One subsystem of Flavobacterium_frigidarium_S25_bc21_testmultiplegenomes (TheMEMOLab/SalmonMicrobialGenomeAtlas_SMGA), a genome-scale metabolic model of Flavobacterium frigidarium: 4 reactions and 6 genes.

1. Formate Dehydrogenase, EC 1.2.1.2
   Formate + NAD+ => CO2 + NADH  (cytosol)
   Genes: Flavobacterium_frigidarium_S25_bc21__testmultiplegenomes.RAST.CDS.2501

2. glu-L[c]:ferredoxin oxidoreductase (transaminating)
   Oxidized ferredoxin + 2 L-glutamate <=> 2-Oxoglutarate + Reduced ferredoxin + L-glutamine  (cytosol)
   Genes: Flavobacterium_frigidarium_S25_bc21__testmultiplegenomes.RAST.CDS.2629

3. Glyoxylate Oxidase
   glyoxylate + H2O + NAD+ => 2 H+ + NADH + oxalate(2-)  (cytosol)
   Genes: Flavobacterium_frigidarium_S25_bc21__testmultiplegenomes.RAST.CDS.541 or Flavobacterium_frigidarium_S25_bc21__testmultiplegenomes.RAST.CDS.1959

4. Phosphoglycolate Phosphatase, EC 3.1.3.18
   2-phosphonatoglycolate(3-) + H2O => glycolate + phosphate  (cytosol)
   Genes: Flavobacterium_frigidarium_S25_bc21__testmultiplegenomes.RAST.CDS.658 or Flavobacterium_frigidarium_S25_bc21__testmultiplegenomes.RAST.CDS.3059

Subsystem: Glyoxylate and dicarboxylate metabolism